Pathway: Taurine and hypotaurine metabolism - Niabella ginsenosidivorans
KEGG pathway nia00430
Organism: Niabella ginsenosidivorans (Prokaryotes > Bacteria > Bacteroidota > Niabella)
Genes are placed on KEGG's reference pathway by orthology. The organism may not use every step.
Class: Metabolism > Metabolism of other amino acids

## Phosphate acetyltransferase-acetate kinase pathway, acetyl-CoA => acetate (module M00579, complete in this genome)
1. Acetyl-CoA <=> Acetyl phosphate. Acetyl-CoA + Orthophosphate <=> CoA + Acetyl phosphate (R00230, EC 2.3.1.8). Catalysed by phosphate acetyltransferase: A8C56_10745.
2. Acetyl phosphate <=> Acetate. ATP + Acetate <=> ADP + Acetyl phosphate (R00315, EC 2.7.2.1). Catalysed by acetate kinase: A8C56_10740.

## Further reactions
- Taurine => 5-L-Glutamyl-taurine. (5-L-Glutamyl)-peptide + Taurine <=> Peptide + 5-L-Glutamyl-taurine (R01687, EC 2.3.2.2). Catalysed by gamma-glutamyltranspeptidase / glutathione hydrolase: A8C56_06780.
- L-Alanine <=> Pyruvate. L-Alanine + NAD+ + H2O <=> Pyruvate + Ammonia + NADH + H+ (R00396, EC 1.4.1.1). Catalysed by alanine dehydrogenase: A8C56_19160.

## Modules complete in this genome
- Phosphate acetyltransferase-acetate kinase pathway, acetyl-CoA => acetate (M00579)
